One subsystem of EMBL GEMs Kurthia huakuii LAM0618, a genome-scale metabolic model of Kurthia huakuii LAM0618: 4 reactions and 5 genes.
The model file names no subsystems; reactions are grouped by the subsystem or pathway that their identifiers have in BiGG, VMH, KEGG or MetaCyc, so a group may be only a fragment of its pathway.

reaction | equation | compartment | EC | gene rule | PMID
Glycolate oxidase | Glycolate + O2 → Glyoxylate + Hydrogen peroxide | cytosol | 1.1.3.15 | WP_029499639.1 | -
Glyoxylate oxidase | Glyoxylate + H2O + NAD+ → 2 H+ + NADH + Oxalate | cytosol | - | WP_029500327.1 or WP_029500632.1 | -
Serine-glyoxilate aminotransferase | Glyoxylate + L-Serine ⇌ Glycine + Hydroxypyruvate | cytosol | 2.6.1.45 | WP_029500871.1 | -
Glycine oxidase | Glycine + H2O + O2 → Glyoxylate + Hydrogen peroxide + Ammonium | cytosol | 1.4.3.19, 1.4.3.3 | WP_029499617.1 | -

Subsystem: Glyoxylate and dicarboxylate metabolism